Pathway: Glycine, serine and threonine metabolism - Ligilactobacillus animalis
KEGG pathway lani00260
Organism: Ligilactobacillus animalis (Prokaryotes > Bacteria > Bacilli > Ligilactobacillus)
Genes are placed on KEGG's reference pathway by orthology. The organism may not use every step.
Only part of this genome's gene assignments is listed here.
Class: Metabolism > Amino acid metabolism

Serine is derived from 3-phospho-D-glycerate, an intermediate of glycolysis, and glycine is derived from serine. Threonine is an essential amino acid, which animals cannot synthesize. In bacteria and plants, threonine is derived from aspartate.

Reactions:
L-Aspartate => 4-Phospho-L-aspartate. ATP + L-Aspartate <=> ADP + 4-Phospho-L-aspartate (R00480, EC 2.7.2.4). Catalysed by aspartate kinase: FAX13_00190.
4-Phospho-L-aspartate => L-Aspartate 4-semialdehyde. L-Aspartate 4-semialdehyde + Orthophosphate + NADP+ <=> 4-Phospho-L-aspartate + NADPH + H+ (R02291, EC 1.2.1.11). Catalysed by aspartate-semialdehyde dehydrogenase: FAX13_04920.
L-Serine => Pyruvate. L-Serine <=> Pyruvate + Ammonia (R00220, EC 4.3.1.17). Catalysed by L-serine dehydratase: sdaAA (FAX13_06845), FAX13_06850.
3-Phosphonooxypyruvate <=> O-Phospho-L-serine. O-Phospho-L-serine + 2-Oxoglutarate <=> 3-Phosphonooxypyruvate + L-Glutamate (R04173, EC 2.6.1.52). Catalysed by phosphoserine aminotransferase: serC (FAX13_09975).
Dihydrolipoylprotein => Lipoylprotein. Dihydrolipoylprotein + NAD+ <=> Lipoylprotein + NADH + H+ (R03815, EC 1.8.1.4). Catalysed by dihydrolipoyl dehydrogenase: lpdA (FAX13_07675).
D-Glycerate => 2-Phospho-D-glycerate. D-Glycerate + ATP <=> 2-Phospho-D-glycerate + ADP (R08572, EC 2.7.1.165). Catalysed by glycerate 2-kinase: FAX13_07655.
2-Phospho-D-glycerate <=> 3-Phospho-D-glycerate (R01518, EC 5.4.2.11). Catalysed by 2,3-bisphosphoglycerate-dependent phosphoglycerate mutase: FAX13_08930.
